Chloroalkane and chloroalkene degradation - Clostridium baratii
KEGG pathway cbv00625
Organism: Clostridium baratii (Prokaryotes > Bacteria > Clostridia > Clostridium)
Genes are placed on KEGG's reference pathway by orthology. The organism may not use every step.
Class: Metabolism > Xenobiotics biodegradation and metabolism

Reactions:
Chloroacetaldehyde => Chloroacetic acid. Chloroacetaldehyde + NAD+ + H2O <=> Chloroacetic acid + NADH + H+ (R05286, EC 1.2.1.3). Catalysed by aldehyde dehydrogenase (NAD+): U729_1455.
Chloroacetic acid => Glycolate. Chloroacetic acid + H2O <=> Glycolate + Hydrochloric acid (R05287, EC 3.8.1.2). Catalysed by 2-haloacid dehalogenase: U729_2121.
trans-3-Chloroallyl aldehyde => trans-3-Chloroacrylic acid. trans-3-Chloroallyl aldehyde + H2O <=> trans-3-Chloroacrylic acid + 2 H+ (R05237, EC 1.2.1.3). Catalysed by aldehyde dehydrogenase (NAD+): U729_1455.
cis-3-Chloroallyl aldehyde => cis-3-Chloroacrylic acid. cis-3-Chloroallyl aldehyde + H2O <=> cis-3-Chloroacrylic acid + 2 H+ (R05238, EC 1.2.1.3). Catalysed by aldehyde dehydrogenase (NAD+): U729_1455.

Compounds on the reference map, across all species:
CO2; Acetyl-CoA; Glyoxylate; Formate; Formaldehyde; Acetaldehyde; Glycolate; Oxalate; 3-Oxopropanoate; CO; Ethylene glycol; Acetylene; Dichloromethane; Ethylene; Ethylene oxide; trans-1,3-Dichloropropene; cis-1,3-Dichloropropene; trans-3-Chloro-2-propene-1-ol; cis-3-Chloro-2-propene-1-ol; trans-3-Chloroallyl aldehyde; trans-3-Chloroacrylic acid; cis-3-Chloroacrylic acid; 1,2-Dichloroethane; 2-Chloroethanol; Chloroacetaldehyde; Chloroacetic acid; Tetrachloroethene; Trichloroethene; trans-1,2-Dichloroethene; cis-1,2-Dichloroethene; Vinyl chloride; Trichloroethanol; TCE epoxide; Dichloroacetate; Trichloroacetate; Chloral; cis-3-Chloroallyl aldehyde; 1,1,1-Trichloroethane; 1,1-Dichloroethane; Chloroethane; Chloroethylene oxide; 2-Hydroxyethyl-CoM; 2-Chloro-2-hydroxyethyl-CoM

Related pathways:
Pyruvate metabolism; Glyoxylate and dicarboxylate metabolism; Methane metabolism
